Organism: Paenibacillus monticola. Proteins placed by automatic annotation (unreviewed entries).

Sub-pathway: malonyl-CoA from acetyl-CoA
Step 1 of 1: biotin carboxylase (EC 6.3.4.14). Genes: accC (GJB61_11170, A0A7X2L2P0)
  N(6)-biotinyl-L-lysyl-[protein] + hydrogencarbonate + ATP = N(6)-carboxybiotinyl-L-lysyl-[protein] + ADP + phosphate + H(+) [RHEA:13501]
Step 1 of 1: acetyl-CoA carboxytransferase (EC 2.1.3.15). Genes: accD (GJB61_08205, A0A7X2H3N2), accA (GJB61_08200, A0A7X2H3W9)
  N(6)-carboxybiotinyl-L-lysyl-[protein] + acetyl-CoA = N(6)-biotinyl-L-lysyl-[protein] + malonyl-CoA [RHEA:54728]

Pathway: malonyl-CoA biosynthesis (lipid metabolism) in Paenibacillus monticola.
